EMBL GEMs Stenoxybacter acetivorans DSM 19021: Nucleotide Salvage Pathway
Organism: Stenoxybacter acetivorans DSM 19021
69 reactions and 32 genes.
The model file names no subsystems; reactions are grouped by the subsystem or pathway that their identifiers have in BiGG, VMH, KEGG or MetaCyc, so a group may be only a fragment of its pathway.

- AMP + ATP <=> 2 ADP in the cytosol. Adenylate kinase (EC 2.7.4.3), encoded by WP_037585235.1.
- AMP + GTP <=> ADP + GDP in the cytosol. Adentylate kinase (GTP) (EC 2.7.4.4), encoded by WP_037585235.1.
- Adenine + 5-Phospho-alpha-D-ribose 1-diphosphate => AMP + Diphosphate in the cytosol. Adenine phosphoribosyltransferase (EC 2.4.2.8), encoded by WP_037585989.1.
- 2 ATP + H+ => P1,P4-Bis(5'-adenosyl) tetraphosphate + Diphosphate in the cytosol. Ap4A synthetase (EC 2.7.7), encoded by WP_037587352.1.
- P1,P4-Bis(5'-adenosyl) tetraphosphate + H2O => 2 ADP + 2 H+ in the cytosol. Ap4A hydrolase (EC 3.6.1.41), encoded by WP_037586424.1.
- ATP + H+ + H2O => ITP + Ammonium in the cytosol. ATP amine hydrolysis (spontaneous) (EC 3.5.4.18), spontaneous (no gene).
- AMP + ITP <=> ADP + IDP in the cytosol. Adentylate kinase (ITP), encoded by WP_037585235.1.
- H2O + ITP => H+ + IDP + Phosphate in the cytosol. Nucleoside-triphosphatase (ITP) (EC 3.6.1.5), encoded by WP_037588632.1.
- H2O + ITP => H+ + IMP + Diphosphate in the cytosol. Nucleoside triphosphate pyrophosphorylase (itp) (EC 3.6.1.8), encoded by WP_084224332.1.
- H2O + IMP => Inosine + Phosphate in the cytosol. 5'-nucleotidase (IMP) (EC 3.1.3.5), encoded by WP_037586572.1.
- Inosine + Phosphate <=> Hypoxanthine + Alpha-D-Ribose 1-phosphate in the cytosol. Purine-nucleoside phosphorylase (Inosine) (EC 2.4.2.15), no gene assigned.
- Hypoxanthine + 5-Phospho-alpha-D-ribose 1-diphosphate => IMP + Diphosphate in the cytosol. Hypoxanthine phosphoribosyltransferase (Hypoxanthine) (EC 2.4.2.8), encoded by WP_037587112.1.
- Deoxyinosine + Phosphate <=> 2-Deoxy-D-ribose 1-phosphate + Hypoxanthine in the cytosol. Purine-nucleoside phosphorylase (Deoxyinosine) (EC 2.4.2.4), no gene assigned.
- Deoxyguanosine + Phosphate <=> 2-Deoxy-D-ribose 1-phosphate + Guanine in the cytosol. Purine-nucleoside phosphorylase (Deoxyguanosine) (EC 2.4.2.4), no gene assigned.
- Guanine + 5-Phospho-alpha-D-ribose 1-diphosphate => GMP + Diphosphate in the cytosol. Guanine phosphoribosyltransferase (EC 2.4.2.8), encoded by WP_037587112.1.
- ATP + GMP <=> ADP + GDP in the cytosol. Guanylate kinase (GMP:ATP) (EC 2.7.4.8), encoded by WP_037585928.1.
- GMP + H2O => Guanosine + Phosphate in the cytosol. 5'-nucleotidase (GMP) (EC 3.1.3.5), encoded by WP_037586572.1.
- ATP + Guanosine => ADP + GMP + H+ in the cytosol. Guanosine kinase (EC 2.7.1.73), no gene assigned.
- Cytosine + H+ + H2O => Ammonium + Uracil in the cytosol. Cytosine deaminase (EC 3.5.4.1), encoded by WP_037586235.1.
- 5,6-dihydrouracil + Nicotinamide adenine dinucleotide <=> H+ + Nicotinamide adenine dinucleotide - reduced + Uracil in the cytosol. Dihydrouracil dehydrogenase (NAD) (EC 1.3.1.1), no gene assigned.
- 5-Phospho-alpha-D-ribose 1-diphosphate + Uracil => Diphosphate + UMP in the cytosol. Uracil phosphoribosyltransferase (EC 2.4.2.9), encoded by WP_037588321.1.
- ATP + UMP <=> ADP + UDP in the cytosol. UMP kinase (EC 2.7.4.4), encoded by WP_037585511.1 or WP_037586261.1.
- ATP + CMP <=> ADP + CDP in the cytosol. Cytidylate kinase (CMP) (EC 2.7.4.25), encoded by WP_037586261.1.
- ATP + CDP <=> ADP + CTP in the cytosol. Nucleoside-diphosphate kinase (ATP:CDP) (EC 2.7.4.6), encoded by WP_037585235.1 or WP_037586265.1.
- CTP + H2O => CDP + H+ + Phosphate in the cytosol. Nucleoside-triphosphatase (CTP) (EC 3.6.1.5), encoded by WP_037588632.1.
- CDP + Reduced thioredoxin => DCDP + H2O + Oxidized thioredoxin in the cytosol. Ribonucleoside-diphosphate reductase (CDP) (EC 1.17.4.1), encoded by WP_037585399.1 or (WP_037586115.1 and WP_037586690.1) or (WP_037585399.1 and WP_037586115.1 and WP_037586690.1).
- ATP + DCMP <=> ADP + DCDP in the cytosol. Cytidylate kinase (dCMP) (EC 2.7.4.25), encoded by WP_037586261.1.
- ATP + DCDP <=> ADP + DCTP in the cytosol. Nucleoside-diphosphate kinase (ATP:dCDP) (EC 2.7.4.6), encoded by WP_037585235.1 or WP_037586265.1.
- DCTP + H+ + H2O => DUTP + Ammonium in the cytosol. DCTP deaminase (EC 3.5.4.13), encoded by WP_037585821.1.
- DUTP + H2O => DUMP + H+ + Diphosphate in the cytosol. DUTP diphosphatase (EC 3.6.1.23), encoded by WP_051940226.1.
- DUMP + H2O => Deoxyuridine + Phosphate in the cytosol. 5'-nucleotidase (dUMP) (EC 3.1.3.89), encoded by WP_037586572.1.
- ATP + Deoxyuridine => ADP + DUMP + H+ in the cytosol. Deoxyuridine kinase (ATP:Deoxyuridine) (EC 2.7.1.21), no gene assigned.
- DUMP + 5,10-Methylenetetrahydrofolate => 7,8-Dihydrofolate + DTMP in the cytosol. Thymidylate synthase (EC 2.1.1.45), encoded by WP_037586108.1.
- ATP + DTMP <=> ADP + DTDP in the cytosol. DTMP kinase (EC 2.7.4.9), encoded by WP_037587184.1.
- ATP + DTDP <=> ADP + DTTP in the cytosol. Nucleoside-diphosphate kinase (ATP:dTDP) (EC 2.7.4.6), encoded by WP_037585235.1 or WP_037586265.1.
- DTMP + H2O => Phosphate + Thymidine in the cytosol. 5'-nucleotidase (dTMP) (EC 3.1.3.89), encoded by WP_037586572.1.
- ATP + Thymidine => ADP + DTMP + H+ in the cytosol. Thymidine kinase (ATP:thymidine) (EC 2.7.1.21), no gene assigned.
- ATP + DUMP <=> ADP + DUDP in the cytosol. Uridylate kinase (dUMP) (EC 2.7.4.9), encoded by WP_037585511.1.
- ATP + DUDP <=> ADP + DUTP in the cytosol. Nucleoside-diphosphate kinase (ATP:dUDP) (EC 2.7.4.6), encoded by WP_037585235.1 or WP_037586265.1.
- DCTP + H2O => DCMP + H+ + Diphosphate in the cytosol. Nucleoside triphosphate pyrophosphorylase (dctp) (EC 3.6.1.65), encoded by WP_037586941.1.
- DCMP + H2O => Deoxycytidine + Phosphate in the cytosol. 5'-nucleotidase (dCMP) (EC 3.1.3.89), encoded by WP_037586572.1.
- CTP + H2O => CMP + H+ + Diphosphate in the cytosol. Nucleoside triphosphate pyrophosphorylase (ctp) (EC 3.6.1.8), encoded by WP_037586941.1.
- 2 GTP => 2 Diphosphate + Cyclic diguanosine monophosphate in the cytosol. Diguanylate cyclase, encoded by WP_037585498.1 or WP_037585556.1 or WP_037586521.1 or WP_037588247.1 or WP_051940259.1 or WP_051940359.1.
- GTP + H+ + H2O => Ammonium + XTP in the cytosol. GTP amine hydrolysis (spontaneous), spontaneous (no gene).
- H2O + XTP => H+ + Diphosphate + Xanthosine 5'-phosphate in the cytosol. Nucleoside triphosphate pyrophosphorylase (xtp) (EC 3.6.1.66), encoded by WP_084224332.1.
- H2O + Xanthosine 5'-phosphate => Phosphate + Xanthosine in the cytosol. 5'-nucleotidase (XMP) (EC 3.1.3.5), encoded by WP_037586572.1.
- H2O + 5-Phosphoguanylyl(3->5)guanosine => 2 GMP + H+ in the cytosol. Linear diguanylate phosphodiesterase, no gene assigned.
- ATP + GDP <=> ADP + GTP in the cytosol. Nucleoside-diphosphate kinase (ATP:GDP) (EC 2.7.4.6), encoded by WP_037585235.1 or WP_037586265.1.
- ATP + UDP <=> ADP + UTP in the cytosol. Nucleoside-diphosphate kinase (ATP:UDP) (EC 2.7.4.6), encoded by WP_037585235.1 or WP_037586265.1.
- ATP + H+ + Nicotinate D-ribonucleotide <=> Deamino-NAD+ + Diphosphate in the cytosol. Nicotinate-nucleotide adenylyltransferase (EC 2.7.7.18), encoded by WP_037585916.1.
- AMP + H2O => Adenosine + Phosphate in the cytosol. 5'-nucleotidase (AMP) (EC 3.1.3.5), encoded by WP_037586572.1.
- Adenosine + ATP => ADP + AMP + H+ in the cytosol. Adenosine kinase (EC 2.7.1.74), encoded by WP_037585235.1.
- GTP + H2O => GDP + H+ + Phosphate in the cytosol. Nucleoside-triphosphatase (GTP) (EC 3.6.5.6), encoded by WP_037588632.1.
- GTP + H2O => GMP + H+ + Diphosphate in the cytosol. Nucleoside triphosphate pyrophosphorylase (gtp) (EC 3.6.1.8), encoded by WP_037586941.1.
- ADP + Reduced thioredoxin => DADP + H2O + Oxidized thioredoxin in the cytosol. Ribonucleoside-diphosphate reductase (ADP) (EC 1.17.4.1), encoded by WP_037585399.1 or (WP_037586115.1 and WP_037586690.1) or (WP_037585399.1 and WP_037586115.1 and WP_037586690.1).
- ATP + DAMP <=> ADP + DADP in the cytosol. Deoxyadenylate kinase (EC 2.7.4.3), encoded by WP_037585235.1 or WP_037588629.1.
- ATP + DADP <=> ADP + DATP in the cytosol. Nucleoside-diphosphate kinase (ATP:dADP) (EC 2.7.4.6), encoded by WP_037585235.1 or WP_037586265.1.
- DATP + H+ + H2O => DITP + Ammonium in the cytosol. DATP amine hydrolysis (spontaneous), spontaneous (no gene).
- DITP + H2O => DIMP + H+ + Diphosphate in the cytosol. Nucleoside triphosphate pyrophosphorylase (ditp) (EC 3.6.1.66), encoded by WP_084224332.1.
- DIMP + H2O => Deoxyinosine + Phosphate in the cytosol. 5'-nucleotidase (dIMP), encoded by WP_037586572.1.
- DATP + H2O => DAMP + H+ + Diphosphate in the cytosol. Nucleoside triphosphate pyrophosphorylase (datp) (EC 3.6.1.19), encoded by WP_037586400.1.
- DAMP + H2O => Deoxyadenosine + Phosphate in the cytosol. 5'-nucleotidase (dAMP) (EC 3.1.3.89), encoded by WP_037586572.1.
- GDP + Reduced thioredoxin => DGDP + H2O + Oxidized thioredoxin in the cytosol. Ribonucleoside-diphosphate reductase (GDP) (EC 1.17.4.1), encoded by WP_037585399.1 or (WP_037586115.1 and WP_037586690.1) or (WP_037585399.1 and WP_037586115.1 and WP_037586690.1).
- ATP + DGMP <=> ADP + DGDP in the cytosol. Deoxyguanylate kinase (dGMP:ATP) (EC 2.7.4.8), encoded by WP_037585928.1.
- ATP + DGDP <=> ADP + DGTP in the cytosol. Nucleoside-diphosphate kinase (ATP:dGDP) (EC 2.7.4.6), encoded by WP_037585235.1 or WP_037586265.1.
- DGTP + H2O => DGMP + H+ + Diphosphate in the cytosol. Nucleoside triphosphate pyrophosphorylase (dgtp) (EC 3.6.1.19), encoded by WP_037586941.1.
- DGMP + H2O => Deoxyguanosine + Phosphate in the cytosol. 5'-nucleotidase (dGMP) (EC 3.1.3.89), encoded by WP_037586572.1.
- DGTP + H2O => Deoxyguanosine + Inorganic triphosphate in the cytosol. Nucleoside triphosphate tripolyhydrolase (EC 3.1.5.1), encoded by WP_037587596.1.
- Reduced thioredoxin + UDP => DUDP + H2O + Oxidized thioredoxin in the cytosol. Ribonucleoside-diphosphate reductase (UDP) (EC 1.17.4.1), encoded by WP_037585399.1 or (WP_037586115.1 and WP_037586690.1) or (WP_037585399.1 and WP_037586115.1 and WP_037586690.1).

Genes: WP_037585235.1, WP_037585989.1, WP_037586424.1, WP_037587352.1, WP_037586235.1, WP_037586261.1, WP_037588629.1, WP_037585821.1, WP_037585928.1, WP_037585498.1, WP_037585556.1, WP_037586521.1, WP_037588247.1, WP_051940259.1, WP_051940359.1, WP_037587184.1, WP_051940226.1, WP_037587112.1, WP_037586265.1, WP_037585916.1, WP_037586572.1, WP_037588632.1, WP_037586941.1, WP_084224332.1, WP_037586400.1, WP_037587596.1, WP_037585399.1, WP_037586115.1, WP_037586690.1, WP_037586108.1, WP_037585511.1, WP_037588321.1